Root gravitropism

Organism: Panicum hallii var. hallii ("HAL2")
Source: Plant Reactome R-PHH-9928372; GO: gravitropism (GO:0009630)

Inferred computationally, by protein orthology, from the curated rice pathway; names of forms and residue numbers follow that pathway's proteins.

Parent pathway: Gravitropism under normal or artificial gravity environments
Child pathways:
- Starch biosynthesis
- Gravity sensing and statolith sedimentation
- Polar auxin transport
- Root angle formation: elongation and curvature response

Participating genes (sub-pathways included) (64): GQ55_1G077300, GQ55_1G247900, GQ55_1G356900, GQ55_1G373700, GQ55_2G002800, GQ55_2G075400, GQ55_2G101600, GQ55_2G112200, GQ55_2G208400, GQ55_2G266700, GQ55_2G381300, GQ55_2G474300, GQ55_3G020600, GQ55_3G054900, GQ55_3G156400, GQ55_3G191400, GQ55_3G194900, GQ55_3G217800, GQ55_3G220500, GQ55_3G281700, GQ55_3G327800, GQ55_3G421400, GQ55_3G427700, GQ55_4G007800, GQ55_4G059600, GQ55_4G206700, GQ55_4G209000, GQ55_4G278500, GQ55_4G330100, GQ55_4G349600, GQ55_4G359800, GQ55_5G104800, GQ55_5G169500, GQ55_5G181600, GQ55_5G231900, GQ55_5G266300, GQ55_5G266500, GQ55_5G266900, GQ55_5G267100, GQ55_5G385800, GQ55_5G405800, GQ55_5G460500, GQ55_5G510900, GQ55_6G039900, GQ55_6G055600, GQ55_6G057500, GQ55_6G057600, GQ55_6G151500, GQ55_6G254700, GQ55_6G255400, GQ55_6G283200, GQ55_6G291900, GQ55_7G029500, GQ55_7G289500, GQ55_8G022300, GQ55_9G095200, GQ55_9G113200, GQ55_9G236600, GQ55_9G470900, GQ55_9G475800, GQ55_9G500400, GQ55_9G515800, GQ55_9G517900, GQ55_9G609300
Oryza sativa Japonica Group genes: CPK13, CPK5, RBOHE, RBOHF